MapMan bin: Phytohormone action > brassinosteroid > perception and signal transduction > protein kinase (BIN2)
Species: Setaria italica
Database: MapMan bin assignment (PLAZA 5.0)
Identifier: 11.3.2.3
Parent bin: Phytohormone action > brassinosteroid > perception and signal transduction

Genes assigned to this bin (3):
- Seita.1G023300
- Seita.4G177000
- Seita.5G145300
